Regulon: LOC103859615 targets (part 2 of 2)
Species: Brassica rapa
Database: PlantRegMap

Genes with the motif in their promoter, continued:
LOC103835610, LOC103863685, LOC103838079, LOC103862679, LOC103827573, LOC103828635, LOC103842809, LOC103839051, LOC103833029, LOC103837613, LOC103856869, LOC103870011, LOC103855085, LOC103846085, LOC103869941, LOC103855068, LOC103868939, LOC103861011, LOC103866759, LOC103845218, LOC103867502, LOC103860438, LOC103871217, LOC103872775, LOC103843500,
LOC103836892, LOC103831538, LOC103861382, LOC103862917, LOC103851541, LOC103850040, LOC103867665, LOC103859825, LOC103833828, LOC103866451, LOC103872842, LOC103872024, LOC103832776, LOC103850699, LOC103857775, LOC103832170, LOC103828393, LOC103853551, LOC103842518, LOC103867272, LOC103850560, LOC103828548, LOC103856858, LOC103841554, LOC103859689,
LOC103854547, LOC103873088, LOC103831065, LOC103870544, LOC103831150, LOC103852991, LOC103863131, LOC103841080, LOC103849640, LOC103872332, LOC103850618, LOC103846119, LOC103851269, LOC103865991, LOC103847203, LOC103831595, LOC103871964, LOC103855039, LOC103866388, LOC103858915, LOC103870063, LOC103864356, LOC103868442, LOC103838555, LOC103863425,
LOC103844603, LOC103853422, LOC103842595, LOC103859047, LOC103843519, LOC103874487, LOC103827616, LOC103870852, LOC103837106, LOC103863363, LOC103858562, LOC103855136, LOC103859725, LOC103848231, LOC103853496, LOC103864310, LOC103845511, LOC103848631, LOC103855250, LOC103868847, LOC103834332, LOC103873303, LOC103862307, LOC103856826, LOC103834372,
LOC103865567, LOC103868760, LOC103869521, LOC103869509, LOC103870619, LOC103838204, LOC103874920, LOC103871070, LOC103853757, LOC103856395, LOC103863604, LOC103864943, LOC103866374, LOC103859466, LOC103855991, LOC103874226, LOC103836944, LOC103837997, LOC103857007, LOC103864440, LOC103836600, LOC103838115, LOC103856302, LOC103832226, LOC103874564,
LOC103835314, LOC103859886, LOC103848593, LOC103862001, LOC103850513, LOC103849564, LOC103862644, LOC103873221, LOC103844234, LOC103850602, LOC103857026, LOC103850233, LOC103828498, LOC103849359, LOC103837476, LOC103842716, LOC103842497, LOC103831899, LOC103866897, LOC103833737, LOC103861705, LOC103843715, LOC103873310, LOC103850925, LOC103840977,
LOC103858739, LOC103864952, LOC103835339, LOC103870284, LOC103859285, LOC103863808, LOC103874908, LOC103842082, LOC103860803, LOC103874967, LOC103839198, LOC103848699, LOC103850368, LOC103865336, LOC103843515, LOC103875346, LOC103828023, LOC103832184, LOC103869626, LOC103840428, LOC103866420, LOC103854353, LOC103855246, LOC103853336, LOC103831287,
LOC103847272, LOC103841116, LOC103844259, LOC103874225, LOC103828868, LOC103846224, LOC103870837, LOC103872709, LOC103854448, LOC103861688, LOC103828752, LOC103846700, LOC103844149, LOC103854575, LOC103848862, LOC103870353, LOC103833540, LOC103846523, LOC103846080, LOC103828513, LOC103864848, LOC103846898, LOC103873224, LOC103838203, LOC103847761,
LOC103852909, LOC103842348, LOC103852714, LOC103830395, LOC103867212, LOC103845000, LOC103874969, LOC103859161, LOC103840630, LOC103841707, LOC103829862, LOC103829455, LOC103854435, LOC103862637, LOC103855172, LOC103843869, LOC103869567, LOC103869601, LOC103864840, LOC103851301, LOC103874872, LOC103836876, LOC103833745, LOC103868378, LOC103830844,
LOC103838053, LOC103839825, LOC103862490, LOC103855835, LOC103862272, LOC103847419, LOC103850708, LOC103856431, LOC103834312, LOC103859752, LOC103841551, LOC103844258, LOC103832089, LOC103858438, LOC103847861, LOC103829116, LOC103848673, LOC103856575, LOC103845262, LOC103828133, LOC103844412, LOC103843432, LOC103872904, LOC103851096, LOC103837581,
LOC103870988, LOC103838227, LOC103875223, LOC103843447, LOC103871856, LOC103844297, LOC103860142, LOC103829878, LOC103854442, LOC103854276, TRNAQ-UUG, LOC103866682, LOC103846474, LOC103836686, TRNAV-UAC, LOC103863952, LOC103833903, LOC103842045, LOC103873322, LOC103851595, LOC103871868, LOC103833420, LOC103870713, LOC103851531, LOC103838959,
TRNAP-UGG, LOC103861949, LOC103846968, LOC103855984, LOC103875343, LOC103863423, LOC103870525, LOC103861113, LOC103831888, LOC103853543, LOC103857221, LOC103855455, LOC103846514, LOC103865212, LOC103844555, LOC103867115, LOC103867525, LOC103868680, LOC103868285, LOC103838515, LOC103846388, LOC103829718, LOC103873043, LOC103852906, LOC103857702,
LOC103830448, LOC103827676, LOC103868911, LOC103870301, LOC103839030, LOC103856717, LOC103848501, LOC103832847, LOC103864015, LOC103870893, LOC103837029, LOC103860611, LOC103861569, LOC103845602, LOC103874525, LOC103844019, LOC103866177, LOC103845554, LOC103867521, LOC103829077, LOC103854808, LOC103858823, LOC103847001, LOC103855407, LOC103875460,
LOC103834791, LOC103836630, LOC103831316, LOC103855707, LOC103865428, LOC103856048, LOC103859125, LOC103859109, LOC103871282, LOC103833503, LOC103847090, LOC103874739, LOC103866988, LOC103852042, LOC103834203, LOC103852275, LOC103860778, LOC103840525, LOC103867310, LOC103829942, LOC103844776, LOC103851795, LOC103837845, LOC103836153, LOC103830713,
LOC103848358, LOC103872046, LOC103833701, LOC103866249, LOC103830144, LOC103844426, LOC103858892, LOC103842575, LOC103844868, LOC103856268, LOC103854821, LOC103828733, LOC103830806, LOC103852577, LOC103852343, LOC103865936, LOC103831155, LOC103852532, LOC103851811, LOC103864740, LOC103838140, LOC103852348, LOC103833739, LOC103855322, LOC103858889,
LOC103865626, LOC103837155, LOC103829960, LOC103872195, LOC103870675, LOC103871898, LOC103875117, LOC103871750, LOC103865810, LOC103836464, LOC103873755, LOC103856405, LOC103838257, LOC103862730, LOC103841194, LOC103836198, LOC103832802, LOC103859453, LOC103841587, LOC103869547, LOC103872478, LOC103847347, LOC103837852, LOC103851028, LOC103840966,
LOC103843387, LOC103840618, LOC103852053, LOC103832871, LOC103856249, LOC103830135, LOC103827751, LOC103851924, LOC103827555, LOC103856868, LOC103854514, LOC103847330, LOC103873528, LOC103853296, LOC103854436, LOC103873276, LOC103827748, LOC103875301, LOC103873732, LOC103846430, LOC103837320, LOC103838238, LOC103836609, LOC103843557, LOC103868191,
LOC103836780, LOC103856225, LOC103843008, LOC103851114, LOC103829518, LOC103861038, LOC103874938, LOC103854940, LOC103831780, LOC103842441, LOC103834156, LOC103842794, LOC103873957, LOC103852672, LOC103830254, LOC103865906, LOC103874515, LOC103828592, LOC103835735, LOC103874878, LOC103858682, LOC103860151, LOC103851333, LOC103844401, LOC103855544,
LOC103834543, LOC103838139, LOC103865746, LOC103834686, LOC103850681, LOC103857718, LOC103846467, LOC103855251, LOC103858114, LOC103869694, LOC103853504, LOC103849901, LOC103868057, LOC103858885, LOC103874902, LOC103839144, LOC103854605, LOC103871151, LOC103846757, LOC103837605, LOC103853598, LOC103875123, LOC103859830, LOC103845143, LOC103862613,
LOC103829121, LOC103862095, LOC103855988, LOC103830685, LOC103851573, LOC103869974, LOC103829853, LOC103831019, LOC103845608, LOC103854968, LOC103837090, LOC103843909, LOC103870104, LOC103835335, LOC103864263, LOC103829164, LOC103865170, LOC103850953, LOC103865855, LOC103874586, LOC103839746, LOC103870917, LOC103841740, LOC103870942, LOC103849290,
LOC103852780, LOC103846975, LOC103865863, LOC103829063, LOC103849753, LOC103840397, LOC103831658, LOC103828224, LOC103859327, LOC103874921, LOC103831080, LOC103841286, LOC103859286, LOC103861568, LOC103866030, LOC103849197, LOC103838502, LOC103857361, LOC103849768, LOC103841081, LOC103847070, LOC103857406, LOC103873229, LOC103842904, LOC103859060,
LOC103870955, LOC103849639, LOC103835618, LOC103871734, LOC103837031, LOC103833804, LOC103868617, LOC103856434, LOC103874363, LOC103870442, LOC103828829, LOC103832970, LOC103838059, LOC103874045, LOC103857555, LOC103859864, LOC103852735, LOC103872752, LOC103847475, LOC103873937, LOC103871833, LOC103866935, LOC103831007, LOC103874147, LOC103859331,
LOC103849538, LOC103871408, LOC103850983, LOC103844332, LOC103847133, LOC103841649, LOC103827860, LOC103850793, LOC103842480, LOC103869719, LOC103835742, LOC103851524, LOC103867082, LOC103863277, LOC103863979, LOC103829024, LOC103872079, LOC103828885, LOC103831275, LOC103871082, LOC103828565, LOC103865747, LOC103868936, LOC103838164, LOC103872430,
LOC103831978, LOC103835634, LOC103838946, LOC103861536, LOC103835556, LOC103843827, LOC103856378, LOC103870223, LOC103861432, LOC103840945, LOC103873356, LOC103872035, LOC103871618, LOC103862411, LOC103831259, LOC103837525, LOC103843815, LOC103861891, LOC103871858, LOC103851874, LOC103875342, LOC103875386, LOC103851724, LOC103854065, LOC103832340,
LOC103872548, LOC103847121, LOC103864291, LOC103872144, LOC103856985, LOC103834566, LOC103842862, LOC103830218, LOC103873170, LOC103846258, LOC103839723, LOC103845891, LOC103831560, LOC103851196, TRNAG-UCC, TRNAS-GCU, LOC103836496, LOC103860691, LOC103838220, LOC103851044, LOC103831508, LOC103864260, LOC103869578, LOC103849665, LOC103838931,
LOC103856456, LOC103827638, LOC103846583, LOC103874111, LOC103841705, LOC103841170, LOC103863261, LOC103855428, LOC103839436, LOC103855011, LOC103873237, LOC103873859, LOC103856557, LOC103846049, LOC103841628, LOC103830281, LOC103831639, LOC103867629, LOC103861171, LOC103846528, LOC103842200, LOC103869793, LOC103860716, LOC103842117, LOC103832839,
LOC103872566, LOC103855290, LOC103841624, LOC103861314, LOC103848257, LOC103834021, LOC103828895, LOC103847623, LOC103844958, LOC103831575, LOC103829064, LOC103870596, LOC103856291, LOC103861416, LOC103827608, LOC103856785, LOC103850074, LOC103874210, LOC103874382, LOC103850913, LOC103842855, LOC103842689, LOC103874086, LOC103871653, LOC103868049,
LOC103873563, LOC103850679, LOC103837603, LOC103839937, LOC103867536, LOC103852481, LOC103829546, LOC103840185, LOC103864169, LOC103841163, LOC103870090, LOC103843594, LOC103865182, LOC103845715, LOC103847083, LOC103870456, LOC103851657, LOC103850296, LOC103874219, LOC103837704, LOC103853857, LOC103832353, LOC103834031, TRNAR-CCU, LOC103832954,
LOC103839090, LOC103859410, LOC103838956, LOC103833554, LOC103872835, LOC103851319, LOC103871190, LOC103855416, LOC103854898, LOC103855512, LOC103850226, LOC103870529, LOC103862425, LOC103850653, LOC103838095, LOC103837466, LOC103864305, LOC103862709, LOC103852010, LOC103830141, LOC103847841, LOC103847575, LOC103851214, LOC103851526, LOC103832480,
LOC103858196, LOC103846600, LOC103873902, LOC103849421, LOC103861077, LOC103833982, LOC103841785, LOC103831753, LOC103841652, LOC103828964, LOC103827807, LOC103830146, LOC103843550, LOC103875075, LOC103841579, LOC103829674, LOC103870152, LOC103853257, LOC103865160, LOC103872088, LOC103872156, LOC103833989, LOC103872336, LOC103841689, LOC103856715,
LOC103834718, LOC103859954, LOC103857659, LOC103864255, LOC103870262, LOC103831273, LOC103839710, LOC103851800, LOC103840022, LOC103851903, LOC103872606, LOC103860250, LOC103860443, LOC103830590, LOC103837667, LOC103830178, LOC103830938, LOC103853137, LOC103853155, LOC103834206, LOC103849598, LOC103829558, LOC103842765, LOC103852375, LOC103875451,
LOC103842116, LOC103860172, LOC103873714, LOC103840970, LOC103872038, LOC103856301, LOC103845810, LOC103864808, LOC103868931, LOC103859414, LOC103847839, LOC103851298, LOC103837515, LOC103872390, LOC103851486, LOC103834558, LOC103846730, LOC103847420, LOC103837897, LOC103842629, LOC103856126, LOC103861410, LOC103859967, LOC103872468, LOC103857595,
LOC103872322, LOC103865559, LOC103870424, TRNASTOP-CUA, LOC103862582, LOC103848533, LOC103870468, LOC103855793, LOC103851401, LOC103867662, LOC103847980, LOC103857241, LOC103872958, LOC103847465, LOC103829928, LOC103865484, LOC103838620, LOC103845710, LOC103840606, LOC103841929, LOC103870195, TRNAT-CGU, LOC103854114, LOC103862766, LOC103836779,
LOC103842054, LOC103848214, LOC103863428, LOC103858246, LOC103871552, LOC103874059, LOC103831380, LOC103868629, LOC103832323, LOC103856586, LOC103848908, LOC103869472, LOC103863267, LOC103873906, LOC103849612, LOC103851210, LOC103831053, LOC103861799, LOC103871359, LOC103840978, LOC103860646, LOC103851069, LOC103828779, LOC103839029, LOC103838125,
LOC103865327, LOC103835510, LOC103845327, LOC103843535, LOC103848535, LOC103875430, LOC103838305, LOC103845265, LOC103837610, LOC103835558, LOC103854782, LOC103843266, LOC103831890, LOC103854676, LOC103873538, LOC103831220, LOC103858689, LOC103833955, LOC103828997, LOC103838221, LOC103853231, LOC103855756, LOC103842588, LOC103839107, LOC103865281,
LOC103864292, LOC103865588, LOC103875416, LOC103862970, LOC103864765, LOC103867702, LOC103854078, LOC103868920, LOC103833222, LOC103839709, LOC103867816, LOC103861412, LOC103834113, LOC103848731, LOC103872785, LOC103844568, LOC103846753, LOC103873046, LOC103874163, LOC103855445, LOC103856889, LOC103854362, LOC103863467, LOC103851081, LOC103849635,
LOC103845369, LOC103834984, LOC103862719, LOC103847483, LOC103871481, LOC103866031, LOC103873595, LOC103831507, LOC103873407, LOC103866103, LOC103869284, LOC103859299, LOC103842541, LOC103862775, LOC103873879, LOC103854303, LOC103864509, LOC103844582, LOC103830288, LOC103847417, LOC103861247, LOC103840392, LOC103851782, LOC103866538, LOC103855817,
LOC103859438, LOC103845772, LOC103858112, LOC103868364, LOC103860749, LOC103841730, LOC103847362, LOC103871046, LOC103845480, LOC103850377, LOC103849823, LOC103868545, LOC103835238, LOC103836716, LOC103873761, LOC103842698, LOC103832016, LOC103869257, LOC103845545, LOC103867470, LOC103856168, LOC103832165, LOC103830761, LOC103847769, LOC103857877,
LOC103830501, LOC103866593, LOC103844344, LOC103831793, LOC103865833, LOC103834093, LOC103844642, LOC103832059, LOC103853559, LOC103874979, LOC103842676, LOC103864425, LOC103861600, LOC103833218, LOC103849273, LOC103863245, LOC103839892, LOC103832011, LOC103852919, LOC103831500, LOC103865978, LOC103870196, LOC103858123, LOC103850471, LOC103832063,
LOC103855296, LOC103853997, LOC103862163, LOC103869084, LOC103858296, LOC103850098, LOC103846468, LOC103842508, TRNAA-UGC, LOC103845788, LOC103868608, LOC103858583, LOC103875220, LOC103844062, LOC103845117, LOC103837868, LOC103835863, LOC103834366, LOC103841052, LOC103862818, LOC103855260, LOC103874302, LOC103872571, LOC103836697, LOC103841818,
LOC103838669, LOC103868319, LOC103872923, LOC103867469, LOC103842277, LOC103859287, LOC103854654, LOC103835830, LOC103854349, TRNAS-UGA, LOC103847268, LOC103862015, LOC103856952, LOC103870208, LOC103851183, LOC103828558, LOC103845618, LOC103868719, LOC103865283, LOC103832350, LOC103859687, LOC103843828, LOC103829681, LOC103866252, LOC103867174,
LOC103839619, LOC103838043, LOC103855258, LOC103833313, LOC103874926, LOC103834946, LOC103866466, LOC103867581, LOC103862208, LOC103835051, LOC103859808, LOC103844610, LOC103837077, TRNAQ-CUG, LOC103830278, LOC103860633, LOC103874624, LOC103861889, LOC103844560, LOC103874338, LOC103834267, LOC103856346, LOC103848188, LOC103867427, LOC103857698,
LOC103829952, LOC103852638, LOC103841808, LOC103844400, LOC103862024, LOC103853641, LOC103872233, LOC103870493, LOC103854912, LOC103865704, LOC103857222, LOC103839593, LOC103869377, LOC103843275, LOC103875190, LOC103830628, LOC103830608, LOC103831288, LOC103854266, LOC103862112, LOC103828201, LOC103831576, LOC103830832, LOC103829119, LOC103854863,
LOC103832365, LOC103855408, LOC103839639, LOC103861160, TRNAH-GUG, LOC103842850, LOC103870563, LOC103842248, LOC103875226, LOC103852164, LOC103837871, LOC103872705, LOC103874830, LOC103865907, LOC103850821, LOC103851933, LOC103852783, LOC103833675, LOC103874901, LOC103845899, LOC103860158, LOC103866532, LOC103841092, LOC103866152, LOC103863424,
LOC103872208, LOC103846517, LOC103831697, LOC103865156, LOC103837586, LOC103836514, LOC103854583, LOC103849673, LOC103873201, LOC103851268, LOC103852551, LOC103858984, LOC103850586, LOC103872808, LOC103834721, LOC103870067, LOC103839169, LOC103844789, LOC103869821, LOC103875447, LOC103837239, LOC103842361, LOC103836513, LOC103843591, LOC103856142,
LOC103873795, LOC103864199, LOC103835526, LOC103857393, LOC103865722, LOC103828822, LOC103871034, LOC103861763, LOC103845721, LOC103869709, LOC103871886, LOC103832474, LOC103831694, LOC103874445, TRNAP-AGG, LOC103832461, LOC103839241, LOC103835280, LOC103836085, LOC103854469, LOC103857317, LOC103846383, LOC103872617, LOC103848933, LOC103846374,
LOC103829201, LOC103843816, LOC103854318, LOC103874132, LOC103863636, LOC103848730, LOC103871047, LOC103829668, LOC103831909, LOC103861214, LOC103859688, LOC103845416, LOC103842092, LOC103842981, LOC103856512, LOC103845001, LOC103866783, LOC103854982, LOC103837543, LOC103839189, LOC103860771, LOC103828343, LOC103830661, LOC103843666, LOC103856761,
LOC103829200, LOC103855297, LOC103868237, LOC103852171, LOC103872827, LOC103863408, LOC103861112, LOC103837787, LOC103862654, LOC103838606, LOC103843209, LOC103870491, LOC103832446, LOC103860312, LOC103836066, LOC103869852, LOC103848504, LOC103868671, LOC103837564, LOC103845181, LOC103856565, LOC103830450, LOC103869929, LOC103833282, LOC103870806,
LOC103869215, LOC103843415, LOC103839067, LOC103855447, LOC103857685, LOC103837748, LOC103835398, LOC103829460, LOC103831542, LOC103860081, LOC103855789, LOC103869420, LOC103854993, LOC103850466, LOC103830632, LOC103842108, LOC103850612, LOC103835177, LOC103840535, LOC103855940, LOC103864032, LOC103874646, LOC103847555, LOC103874490, LOC103851606,
LOC103870581, LOC103853904, LOC103848765, LOC103855760, LOC103870485, LOC103872129, LOC103846495, LOC103855220, LOC103844605, LOC103829125, LOC103828909, LOC103828579, LOC103847659, LOC103875391, LOC103874455, LOC103870597, LOC103839622, LOC103855939, LOC103858947, LOC103841235, LOC103843028, LOC103853218, LOC103831849, LOC103836924, LOC103850073,
LOC103864719, LOC103874048, LOC103850402, LOC103835791, LOC103832540, LOC103832276, LOC103830093, LOC103851538, LOC103861244, LOC103872137, LOC103859236, LOC103872855, LOC103834230, LOC103863298, LOC103874602, LOC103847011, LOC103842873, LOC103834853, LOC103843058, LOC103833166, LOC103840219, TRNAC-GCA, LOC103829790, LOC103853203, LOC103841214,
LOC103872090, LOC103845836, LOC103830504, LOC103853377, LOC103838856, LOC103844739, LOC103866793, LOC103841394, LOC103835821, LOC103840646, LOC103869016, LOC103855498, LOC103868496, LOC103841284, LOC103857077, LOC103841131, TRNAE-UUC, LOC103842785, LOC103833578, LOC103830124, TRNAN-GUU, LOC103871665, LOC103870302, LOC103835740, LOC103827987,
LOC103859270, LOC103837134, LOC103871882, LOC103855268, LOC103843274, LOC103847670, LOC103873452, LOC103834105, TRNAT-UGU, LOC103832610, LOC103843204, LOC103832766, LOC103856901, LOC103838914, LOC103853075, LOC103842846, LOC103857242, LOC103857373, LOC103842129, LOC103838370, LOC103852274, LOC103868138, LOC103872613, LOC103846847, LOC103865985,
LOC103856937, LOC103834466, LOC103827888, LOC103846192, LOC103837571, LOC103857305, LOC103842525, LOC103850901, LOC103871529, LOC103875186, LOC103870037, LOC103840570, LOC103871272, LOC103842190, LOC103854015, LOC103827950, LOC103863426, LOC103859166, LOC103837370, LOC103834790, LOC103840007, LOC103848799, LOC103845981, LOC103852492, LOC103859128,
LOC103850680, LOC103840155, LOC103842759, LOC103873726, LOC103862248, LOC103831094, LOC103857597, LOC103865643, LOC103868233, LOC103859267, LOC103866569, LOC103846211, LOC103840585, LOC103849040, LOC103846285, LOC103840442, LOC103864394, LOC103846694, LOC103862828, LOC103843855, LOC103863807, LOC103858650, LOC103827553, LOC103872447, LOC103859835,
LOC103836669, LOC103860632, LOC103850415, LOC103841690, LOC103865477, LOC103836802, LOC103841308, LOC103841557, LOC103851723, LOC103842498, LOC103855135, LOC103843356, LOC103830755, LOC103848816, LOC103845936, LOC103829910, LOC103867948, LOC103846579, LOC103857896, LOC103856800, LOC103853240, LOC103862009, LOC103829394, LOC103852869, LOC103875300,
LOC103840906, LOC103849661, LOC103852880, LOC103870244, LOC103844636, LOC103852039, LOC103866240, LOC103829004, LOC103833304, LOC103827885, LOC103873490, LOC103856320, LOC103858294, LOC103854797, LOC103863853, LOC103856430, LOC103829524, LOC103845855, LOC103856835, LOC103832789, LOC103859167, LOC103841511, LOC103848914, LOC103830398, LOC103859554,
LOC103842255, LOC103874743, LOC103833848, LOC103833399, LOC103870307, LOC103850956, LOC103827515, LOC103856689, LOC103839539, LOC103868471, LOC103840891, LOC103868926, LOC103845049, LOC103831704, LOC103830052, LOC103860014, LOC103851006, LOC103835652, LOC103872887, LOC103850096, LOC103845414, LOC103843593, LOC103832118, LOC103844794, LOC103846977,
LOC103855686, LOC103844368, LOC103855762, LOC103845875, LOC103854463, LOC103841216, LOC103870894, LOC103865799, LOC103846299, LOC103851737, LOC103871585, LOC103847245, LOC103865786, LOC103855929, LOC103841055, LOC103862997, LOC103831424, LOC103830805, LOC103863757, LOC103868567, LOC103831886, LOC103837539, LOC103858341, LOC103842199, LOC103871371,
LOC103872275, LOC103847662, LOC103867103, LOC103849773, LOC103848287, LOC103828172, LOC103834907, LOC103870927, LOC103863092, LOC103844198, LOC103870023, LOC103859969, LOC103868649, LOC103830735, LOC103829151, LOC103841396, LOC103859319, LOC103856010, LOC103829118, LOC103834842, LOC103846999, LOC103871284, LOC103862233, LOC103839324, LOC103829277,
LOC103854703, LOC103837377, LOC103844170, LOC103842429, LOC103839096, LOC103864677, LOC103854524, LOC103863044, LOC103853164, LOC103845248, LOC103867058, LOC103845384, LOC103853807, LOC103857709, LOC103837176, LOC103869485, LOC103858446, LOC103871018, LOC103841731, LOC103850130, LOC103847325, LOC103828227, LOC103873001, LOC103839574, LOC103866102,
LOC103863311, LOC103870888, LOC103842529, LOC103828577, LOC103864336, LOC103846643, LOC103830444, LOC103847085, LOC103864046, LOC103866609, LOC103848861, LOC103854935, LOC103840855, LOC103862326, LOC103843738, LOC103846535, LOC103837741, LOC103850677, LOC103840488, LOC103871813, LOC103844283, LOC103872455, LOC103835935, LOC103838018, LOC103856814,
LOC103837479, LOC103854382, LOC103843547, LOC103854423, LOC103866504, LOC103855666, LOC103866465
